S-(6-hydroxy-4-methylhexan-4-yl)-L-cysteinylglycine degradation

Organism: Lactococcus lactis 1064-C11
Source: Lactococcus_lactis_1064_C11_PGDB PathoLogic 1.0 (computationally predicted pathway/genome database)

Identifier: PWY-8302
Synonyms: Cys-Gly-3M3SH degradation
Pathway class: Secondary Metabolite Degradation
Evidence: computational

Reactions in order:
1. S-(6-hydroxy-4-methylhexan-4-yl)-L-cysteinylglycine [out] + H+ [out] => S-(6-hydroxy-4-methylhexan-4-yl)-L-cysteinylglycine [in] + H+ [in] (RXN-22550)
   no enzyme is linked to this step in the database
2. S-(6-hydroxy-4-methylhexan-4-yl)-L-cysteinylglycine + H2O => S-(6-hydroxy-4-methylhexan-4-yl)-L-cysteine + glycine (EC 3.4.13.23; RXN-19543)
   no enzyme is linked to this step in the database
3. S-(6-hydroxy-4-methylhexan-4-yl)-L-cysteine + H2O => 3-methyl-3-sulfanylhexan-1-ol + pyruvate + ammonium (EC 4.4.1.13; RXN-19544)
   enzyme: Cystathionine beta-lyase, encoded by metC (PPHIGDPK_02019)
   enzyme: Cystathionine beta-lyase PatB, encoded by patB (PPHIGDPK_01577)

Genes (2): metC, patB
